7-cyano-7-deazaguanine biosynthesis in Anaerostipes caccae L1-92

Class: Purine metabolism. Proteins placed by automatic annotation (unreviewed entries).

Member: 6-carboxytetrahydropterin synthase (EC 4.1.2.50). Genes: queD (ANACAC_01847, B0ME53)
  7,8-dihydroneopterin 3'-triphosphate + H2O = 6-carboxy-5,6,7,8-tetrahydropterin + triphosphate + acetaldehyde + 2 H(+) [RHEA:27966]
Member: 7-carboxy-7-deazaguanine synthase (EC 4.3.99.3). Genes: queE (ANACAC_01846, B0ME52)
  6-carboxy-5,6,7,8-tetrahydropterin + H(+) = 7-carboxy-7-carbaguanine + NH4(+) [RHEA:27974]
Member: 7-cyano-7-deazaguanine synthase (EC 6.3.4.20). Genes: queC (ANACAC_01844, B0ME50)
  7-carboxy-7-carbaguanine + NH4(+) + 2 ATP = 7-cyano-7-carbaguanine + 2 AMP + 2 diphosphate + 2 H(+) [RHEA:27982]
